Organism: Corticimicrobacter populi. Proteins placed by automatic annotation (unreviewed entries).

Sub-pathway: CDP-diacylglycerol from sn-glycerol 3-phosphate
Step 3 of 3: phosphatidate cytidylyltransferase (EC 2.7.7.41). Genes: DD235_04060 (A0A2V1K711)
  a 1,2-diacyl-sn-glycero-3-phosphate + CTP + H(+) = a CDP-1,2-diacyl-sn-glycerol + diphosphate [RHEA:16229]

Pathway: CDP-diacylglycerol biosynthesis (phospholipid metabolism) in Corticimicrobacter populi.
